Vesicle trafficking > endocytic trafficking > ESCRT-mediated sorting > ESCRT-III complex > component VPS32/SNF7
Oryza sativa Kitaake, MapMan bin assignment (PLAZA 5.0)

Identifier: 22.4.1.3.2
Parent bin: Vesicle trafficking > endocytic trafficking > ESCRT-mediated sorting > ESCRT-III complex

Genes assigned to this bin (4):
OsKitaake09g028900, OsKitaake06g209900, OsKitaake12g016200, OsKitaake11g012700
